Histidine metabolism in Paeniclostridium sordellii R30684
Subsystem of AGORA2 Paeniclostridium sordellii R30684, a genome-scale metabolic model of Paeniclostridium sordellii R30684, version 2.01. It holds 5 reactions and 5 genes.
Reactions are grouped by the subsystem they have in other AGORA2 strains.

- L-histidine => Ammonium + Urocanate in the cytoplasm. Histidase (EC 4.3.1.3), encoded by Paeniclostridium_sordellii_R30684__.RAST.CDS.1994.
- Water + Urocanate => 4-Imidazolone-5-propanoate in the cytoplasm. Urocanase (EC 4.2.1.49), encoded by Paeniclostridium_sordellii_R30684__.RAST.CDS.1993.
- 4-Imidazolone-5-propanoate + Water => N-Formimidoyl-L-glutamate + proton in the cytoplasm. Imidazolonepropionase (EC 3.5.2.7), encoded by Paeniclostridium_sordellii_R30684__.RAST.CDS.1991.
- Water + L-Histidinol phosphate => L-Histidinol + hydrogenphosphate in the cytoplasm. histidinol-phosphatase (EC 3.1.3.15), encoded by Paeniclostridium_sordellii_R30684__.RAST.CDS.202.
- Water + imidazole-4-acetaldehyde + Nicotinamide adenine dinucleotide => 2 proton + imidazol-4-ylacetate + Nicotinamide adenine dinucleotide - reduced in the cytoplasm. Imidazole Acetaldeyde Dehydrogenase (EC 1.2.1.3), encoded by Paeniclostridium_sordellii_R30684__.RAST.CDS.1678.